One subsystem of 2763657.3 (emmamglass/ProbioticsAndWomensHealth), a genome-scale metabolic model of Congzhengia minquanensis: 8 reactions and 15 genes.
The model file names no subsystems; reactions are grouped by the subsystem or pathway that their identifiers have in BiGG, VMH, KEGG or MetaCyc, so a group may be only a fragment of its pathway.
Gene identifiers with a prefix, such as cazo:G3A45_02260, appear to be sequence matches in KEGG and can belong to other species.

1. ATP:propanoate phosphotransferase, EC 2.7.2.1, 2.7.2.15
   Propionate + ATP <-> Propionyl phosphate + ADP  (cytosol)
   Genes: cazo:G3A45_02260

2. PTAALT-RXN, EC 2.3.1.-, 2.3.1.222, 2.3.1.8
   Phosphate + Propionyl-CoA <-> CoA + Propionyl phosphate  (cytosol)
   Genes: mas:Mahau_0825 or rtg:NCTC13098_06494 or clb:Clo1100_2542

3. 2-Hydroxybutyrate:NAD+ oxidoreductase, EC 1.1.1.27
   2-Hydroxybutyrate + NAD <-> NADH + H+ + 2-Oxobutyrate  (cytosol)
   Genes: sbr:SY1_18390 or ccel:CCDG5_1474

4. 2-Oxobutanoate formate lyase, EC 2.3.1.-, 2.3.1.54
   2-Oxobutyrate + CoA <-> Propionyl-CoA + Formate  (cytosol)
   Genes: esu:EUS_21430 or bprl:CL2_07090 or rgn:RGna_15025 or loki:Lokiarch_45280 or bfb:VU15_20305

5. Propionyladenylate:Coa Propionyltransferase, EC 6.2.1.1, 6.2.1.17
   CoA + Propionyladenylate <-> AMP + H+ + Propionyl-CoA  (cytosol)
   Genes: rch:RUM_09930 or dfg:B0537_02535

6. Propane-1,2-diol:NAD+ oxidoreductase, EC 1.1.1.77
   1,2-Propanediol + NAD <-> L-Lactaldehyde + NADH + H+  (cytosol)
   Genes: coo:CCU_18150

7. Glycerone-Phosphate Phosphate-Lyase (Methylglyoxal-Forming), EC 4.2.3.3
   Glycerone-phosphate -> Phosphate + 2-Oxopropanal  (cytosol)
   Genes: mas:Mahau_1015

8. ATP:propanoate adenyltransferase, EC 6.2.1.1, 6.2.1.17
   ATP + Propionate -> Propionyladenylate + PPi  (cytosol)
   Genes: rch:RUM_09930 or dfg:B0537_02535

Genes: cazo:G3A45_02260, esu:EUS_21430, bprl:CL2_07090, rgn:RGna_15025, loki:Lokiarch_45280, bfb:VU15_20305, sbr:SY1_18390, ccel:CCDG5_1474, coo:CCU_18150, mas:Mahau_0825, rtg:NCTC13098_06494, clb:Clo1100_2542, mas:Mahau_1015, rch:RUM_09930, dfg:B0537_02535

Subsystem: Propanoate metabolism